Bacterial secretion system - Stutzerimonas kunmingensis
KEGG pathway pkg03070
Organism: Stutzerimonas kunmingensis (Prokaryotes > Bacteria > other Gammaproteobacteria > Stutzerimonas)
Derived from the reference map by orthology, which does not show that the pathway is active here.
Class: Environmental Information Processing > Membrane transport

Genes
* LW136_02290: TolC family outer membrane protein [K12340]
* gspD (LW136_10170): type II secretion system secretin GspD [K02453]
* LW136_10175: secretion protein [K02452]
* xcpS (LW136_21680): GspF family T2SS innner membrane protein variant XcpS [K02455]
* gspG (LW136_21675): type II secretion system major pseudopilin GspG [K02456]
* gspH (LW136_21670): type II secretion system minor pseudopilin GspH [K02457]
* gspI (LW136_21665): type II secretion system minor pseudopilin GspI [K02458]
* gspJ (LW136_21660): type II secretion system minor pseudopilin GspJ [K02459]
* gspK (LW136_21655): type II secretion system minor pseudopilin GspK [K02460]
* gspL (LW136_21650): type II secretion system protein GspL [K02461]
* LW136_21645: type II secretion system protein M [K02462]
* tadA (LW136_20865): Flp pilus assembly complex ATPase component TadA [K02454; EC 7.4.2.8]
* gspE (LW136_21685): type II secretion system ATPase GspE [K02454; EC 7.4.2.8]
* secD (LW136_05955): protein translocase subunit SecD [K03072]
* secF (LW136_05960): protein translocase subunit SecF [K03074]
* secE (LW136_18850): preprotein translocase subunit SecE [K03073]
* secG (LW136_04675): preprotein translocase subunit SecG [K03075]
* secY (LW136_18685): preprotein translocase subunit SecY [K03076]
* yajC (LW136_05950): preprotein translocase subunit YajC [K03210]
* yidC (LW136_22725): membrane protein insertase YidC [K03217]
* secA (LW136_05395): preprotein translocase subunit SecA [K03070; EC 7.4.2.8]
* ftsY (LW136_01345): signal recognition particle-docking protein FtsY [K03110]
* secB (LW136_00890): protein-export chaperone SecB [K03071]
* ffh (LW136_16330): signal recognition particle protein [K03106; EC 3.6.5.4]
* tatA (LW136_03585): twin-arginine translocase TatA/TatE family subunit [K03116]
* tatA (LW136_20575): twin-arginine translocase TatA/TatE family subunit [K03116]
* tatB (LW136_20580): Sec-independent protein translocase protein TatB [K03117]
* tatC (LW136_20585): twin-arginine translocase subunit TatC [K03118]
* LW136_00600: type VI secretion system tip protein VgrG [K11904]
* vgrG (LW136_21760): type VI secretion system tip protein VgrG [K11904]
* LW136_21935: type VI secretion system tip protein VgrG [K11904]
* LW136_21765: Hcp family type VI secretion system effector [K11903]
* tssJ (LW136_21905): type VI secretion system lipoprotein TssJ [K11906]
* tssM (LW136_21920): type VI secretion system membrane subunit TssM [K11891]
* icmH (LW136_21915): type IVB secretion system protein IcmH/DotU [K11892]
* tssH (LW136_00610): type VI secretion system ATPase TssH [K11907]
* LW136_21925: serine/threonine-protein phosphatase [K11915; EC 3.1.3.16]
